MapMan bin: Nutrient uptake > metal homeostasis > iron > regulation > bHLH-IVa-class iron homeostasis regulator
Species: Digitaria exilis
Database: MapMan bin assignment (PLAZA 5.0)
Identifier: 25.4.2.1.7
Parent bin: Nutrient uptake > metal homeostasis > iron > regulation

Genes assigned to this bin (17):
Dexi3A01G0010620, Dexi3A01G0036390, Dexi3B01G0010800, Dexi3B01G0014120, Dexi3B01G0038320, Dexi7A01G0007210, Dexi7B01G0008160, Dexi8B01G0006450, Dexi9A01G0010560, Dexi9A01G0013800, Dexi9A01G0013810, Dexi9A01G0013820, Dexi9B01G0010120, Dexi9B01G0014810, Dexi9B01G0014820, Dexi9B01G0014830, Dexi9B01G0041300
